One subsystem of EMBL GEMs Solibacillus silvestris DSM 12223, a genome-scale metabolic model of Solibacillus silvestris DSM 12223: 4 reactions and 5 genes.
The model file names no subsystems; reactions are grouped by the subsystem or pathway that their identifiers have in BiGG, VMH, KEGG or MetaCyc, so a group may be only a fragment of its pathway.

1. 2-oxoglutarate synthase (rev), EC 1.2.7.3
   2-Oxoglutarate + CoA + H+ + Oxidized ferredoxin => CO2 + Succinyl-CoA + Reduced ferredoxin  (cytosol)
   Genes: WP_008403164.1 and WP_008403165.1

2. Pyruvate carboxylase, EC 6.4.1.1
   ATP + Bicarbonate + Pyruvate => ADP + H+ + Oxaloacetate + Phosphate  (cytosol)
   Genes: WP_008403411.1 or WP_008403444.1

3. Pyruvate dehydrogenase (dihydrolipoamide dehydrogenase) reversible, EC 1.8.1.4
   NAD+ + Dihydrolipoamide => H+ + NADH + Lipoamide  (cytosol)
   Genes: WP_008403464.1

4. Oxoglutarate dehydrogenase (lipoamide), EC 1.2.4.2
   2-Oxoglutarate + H+ + Lipoamide <=> CO2 + S Succinyldihydrolipoamide  (cytosol)

Genes: WP_008403164.1, WP_008403165.1, WP_008403411.1, WP_008403444.1, WP_008403464.1

Subsystem: TCA cycle